Organism: Actinoallomurus bryophytorum. Proteins placed by automatic annotation (unreviewed entries).

Other members. Genes: lspA (FB559_0002, A0A543CBS5)

Pathway: lipoprotein biosynthesis (signal peptide cleavage) (protein modification) in Actinoallomurus bryophytorum.
